Protein modification > phosphorylation > AGC protein kinase superfamily > protein kinase (AGC-VII/NDR)
Schrenkiella parvula, MapMan bin assignment (PLAZA 5.0)

Identifier: 18.4.6.4
Parent bin: Protein modification > phosphorylation > AGC protein kinase superfamily

Genes assigned to this bin (8):
- Sp7g12420
- Sp1g02780
- Sp3g32780
- Sp1g26540
- Sp3g33670
- Sp2g03600
- Sp7g30830
- Sp3g20970
